Organism: Oxylabes madagascariensis. Proteins placed by automatic annotation (unreviewed entries).

Sub-pathway: phosphatidylcholine from phosphocholine
Step 1 of 2: choline-phosphate cytidylyltransferase (EC 2.7.7.15). Genes: Pcyt1a (OXYMAD_R00384, A0A7L2QQJ2), Pcyt1b (OXYMAD_R06681, A0A7L2R0A2)
  phosphocholine + CTP + H(+) = CDP-choline + diphosphate [RHEA:18997]

Pathway: phosphatidylcholine biosynthesis (phospholipid metabolism) in Oxylabes madagascariensis.
